UDP-alpha-D-xylose biosynthesis in Roseospira navarrensis

Class: Nucleotide-sugar biosynthesis. Proteins placed by automatic annotation (unreviewed entries).

Other members. Genes: GHC57_07555 (A0A7X1ZD54)
